Thiamine diphosphate biosynthesis in Thermobaculum terrenum ATCC BAA-798

Class: Cofactor biosynthesis. Proteins placed by automatic annotation (unreviewed entries).

Sub-pathway: 4-methyl-5-(2-phosphoethyl)-thiazole from 5-(2-hydroxyethyl)-4-methylthiazole
Step 1 of 1: hydroxyethylthiazole kinase (EC 2.7.1.50). Genes: thiM (Tter_0648, D1CF59)
  5-(2-hydroxyethyl)-4-methylthiazole + ATP = 4-methyl-5-(2-phosphooxyethyl)-thiazole + ADP + H(+) [RHEA:24212]

Sub-pathway: thiamine phosphate from 4-amino-2-methyl-5-diphosphomethylpyrimidine and 4-methyl-5-(2-phosphoethyl)-thiazole
Step 1 of 1: thiamine phosphate synthase (EC 2.5.1.3). Genes: thiE (Tter_1223, D1CBG6)
  4-methyl-5-(2-phosphooxyethyl)-thiazole + 4-amino-2-methyl-5-(diphosphooxymethyl)pyrimidine + H(+) = thiamine phosphate + diphosphate [RHEA:22328]
  2-[(2R,5Z)-2-carboxy-4-methylthiazol-5(2H)-ylidene]ethyl phosphate + 4-amino-2-methyl-5-(diphosphooxymethyl)pyrimidine + 2 H(+) = thiamine phosphate + CO2 + diphosphate [RHEA:47844]
  2-(2-carboxy-4-methylthiazol-5-yl)ethyl phosphate + 4-amino-2-methyl-5-(diphosphooxymethyl)pyrimidine + 2 H(+) = thiamine phosphate + CO2 + diphosphate [RHEA:47848]
Step 1 of 1: thiamine phosphate synthase (EC 2.5.1.3). Genes: thiE (Tter_0645, D1CF56)
  2-[(2R,5Z)-2-carboxy-4-methylthiazol-5(2H)-ylidene]ethyl phosphate + 4-amino-2-methyl-5-(diphosphooxymethyl)pyrimidine + 2 H(+) = thiamine phosphate + CO2 + diphosphate [RHEA:47844]
  2-(2-carboxy-4-methylthiazol-5-yl)ethyl phosphate + 4-amino-2-methyl-5-(diphosphooxymethyl)pyrimidine + 2 H(+) = thiamine phosphate + CO2 + diphosphate [RHEA:47848]
  4-methyl-5-(2-phosphooxyethyl)-thiazole + 4-amino-2-methyl-5-(diphosphooxymethyl)pyrimidine + H(+) = thiamine phosphate + diphosphate [RHEA:22328]

Sub-pathway: thiamine diphosphate from thiamine phosphate
Step 1 of 1: thiamine-phosphate kinase (EC 2.7.4.16). Genes: thiL (Tter_0646, D1CF57)
  thiamine phosphate + ATP = thiamine diphosphate + ADP [RHEA:15913]

Not placed at a step:
Member: aminopyrimidine aminohydrolase (EC 3.5.99.2). Genes: Tter_0644 (D1CF55), Tter_2438 (D1CHW1)
  4-amino-5-aminomethyl-2-methylpyrimidine + H2O = 4-amino-5-hydroxymethyl-2-methylpyrimidine + NH4(+) [RHEA:31799]
  thiamine + H2O = 5-(2-hydroxyethyl)-4-methylthiazole + 4-amino-5-hydroxymethyl-2-methylpyrimidine + H(+) [RHEA:17509]
